Organism: Meleagris gallopavo. Proteins placed by automatic annotation (unreviewed entries).

Member: hyaluronan synthase (EC 2.4.1.212). Genes: HAS2 (G1NIX9)
  N-acetyl-beta-D-glucosaminyl-(1->4)-[hyaluronan](n) + UDP-alpha-D-glucuronate = [hyaluronan](n+1) + UDP + H(+) [RHEA:12528]
  [hyaluronan](n) + UDP-N-acetyl-alpha-D-glucosamine = N-acetyl-beta-D-glucosaminyl-(1->4)-[hyaluronan](n) + UDP + H(+) [RHEA:20465]

Pathway: hyaluronan biosynthesis (glycan biosynthesis) in Meleagris gallopavo.
